DUMP biosynthesis in Natrinema saccharevitans

Class: Pyrimidine metabolism. Proteins placed by automatic annotation (unreviewed entries).

Sub-pathway: dUMP from dCTP (dUTP route)
Step 1 of 2: dCTP deaminase (EC 3.5.4.13). Genes: dcd (A6E15_04085, A0A1S8AUH9)
  dCTP + H2O + H(+) = dUTP + NH4(+) [RHEA:22680]
